L-threonine degradation via oxydo-reductase pathway in Luteimonas viscosa

Class: Amino-acid degradation. Proteins placed by automatic annotation (unreviewed entries).

Sub-pathway: glycine from L-threonine
Step 1 of 2: L-threonine 3-dehydrogenase (EC 1.1.1.103). Genes: tdh (FZO89_03140, A0A5D4XWS1)
  L-threonine + NAD(+) = (2S)-2-amino-3-oxobutanoate + NADH + H(+) [RHEA:13161]
Step 2 of 2: glycine C-acetyltransferase (EC 2.3.1.29). Genes: kbl (FZO89_03145, A0A5D4XN08)
  glycine + acetyl-CoA = (2S)-2-amino-3-oxobutanoate + CoA [RHEA:20736]
